Glycerophospholipid metabolism in Cutibacterium acnes ERR2221336 (part 2 of 2)
Subsystem of AGORA2 Cutibacterium acnes ERR2221336, a genome-scale metabolic model of Cutibacterium acnes ERR2221336, version 2.01. It holds 130 reactions and 23 genes.

73. isohexadecanoyl-phosphatidate cytidylyltransferase (DASYNI16), EC 2.7.7.41
   CTP + proton + 1,2-diisohexadecanoyl-sn-glycerol 3-phosphate (14-methyl-pentadecanoyl, iso-C16) -> CDP-1,2-diisohexadecanoylglycerol (14-methyl-pentadecanoyl, iso-C16) + Diphosphate  (cytosol)
   Genes: ERR2221336.contigs.RAST.CDS.444
   MetaNetX MNXR80506

74. anteisopentadecanoyl-1-acylglycerol-3-phosphate O-acyltransferase (ACOAAGPATAI15), EC 2.3.1.51
   1-anteisopentadecanoyl-sn-glycerol 3-phosphate (12-methyl-tetradecanoyl, anteiso-C15) + fa4coa,Anteiso-C15:0 CoA Anteisopentadecanoyl-CoA -> Coenzyme A + proton + 1,2-dianteisopentadecanoyl-sn-glycerol 3-phosphate (12-methyl-tetradecanoyl, anteiso-C15)  (cytosol)
   Genes: ERR2221336.contigs.RAST.CDS.103 or ERR2221336.contigs.RAST.CDS.2237 or ERR2221336.contigs.RAST.CDS.1599
   MetaNetX MNXR28675

75. anteisopentadecanoyl-phosphatidate cytidylyltransferase (DASYNAI15), EC 2.7.7.41
   CTP + proton + 1,2-dianteisopentadecanoyl-sn-glycerol 3-phosphate (12-methyl-tetradecanoyl, anteiso-C15) -> CDP-1,2-dianteisopentadecanoylglycerol (12-methyl-tetradecanoyl, anteiso-C15) + Diphosphate  (cytosol)
   Genes: ERR2221336.contigs.RAST.CDS.444
   MetaNetX MNXR80505

76. CDP-diacylglycerol synthetase (n-C12:0) (DASYN120), EC 2.7.7.41
   CTP + proton + 1,2-didodecanoyl-sn-glycerol 3-phosphate -> CDP-1,2-didodecanoylglycerol + Diphosphate  (cytosol)
   Genes: ERR2221336.contigs.RAST.CDS.444
   MetaNetX MNXR68647

77. 1-tetradecanoyl-sn-glycerol 3-phosphate O-acyltransferase (n-C14:0) (AGPAT140), EC 2.3.1.51
   1-tetradecanoyl-sn-glycerol 3-phosphate + Myristoyl-ACP (n-C14:0ACP) -> acyl carrier protein + 1,2-ditetradecanoyl-sn-glycerol 3-phosphate  (cytosol)
   Genes: ERR2221336.contigs.RAST.CDS.2237 or ERR2221336.contigs.RAST.CDS.103 or ERR2221336.contigs.RAST.CDS.1599
   MetaNetX MNXR81582

78. 1-tetradec-7-enoyl-sn-glycerol 3-phosphate O-acyltransferase (n-C14:1) (AGPAT141), EC 2.3.1.51
   1-tetradec-7-enoyl-sn-glycerol 3-phosphate + cis-tetradec-7-enoyl-[acyl-carrier protein] (n-C14:1) -> acyl carrier protein + 1,2-ditetradec-7-enoyl-sn-glycerol 3-phosphate  (cytosol)
   Genes: ERR2221336.contigs.RAST.CDS.2237 or ERR2221336.contigs.RAST.CDS.103 or ERR2221336.contigs.RAST.CDS.1599
   MetaNetX MNXR68313

79. CDP-diacylglycerol synthetase (n-C14:1) (DASYN141), EC 2.7.7.41
   CTP + proton + 1,2-ditetradec-7-enoyl-sn-glycerol 3-phosphate -> CDP-1,2-ditetradec-7-enoylglycerol + Diphosphate  (cytosol)
   Genes: ERR2221336.contigs.RAST.CDS.444
   MetaNetX MNXR68649

80. 1-hexadecanoyl-sn-glycerol 3-phosphate O-acyltransferase (n-C16:0) (AGPAT160), EC 2.3.1.51
   1-hexadecanoyl-sn-glycerol 3-phosphate + Palmitoyl-ACP (n-C16:0ACP) -> acyl carrier protein + 1,2-dihexadecanoyl-sn-glycerol 3-phosphate  (cytosol)
   Genes: ERR2221336.contigs.RAST.CDS.1599 or ERR2221336.contigs.RAST.CDS.2237 or ERR2221336.contigs.RAST.CDS.103
   MetaNetX MNXR81583

81. 1-hexadec-7-enoyl-sn-glycerol 3-phosphate O-acyltransferase (n-C16:1) (AGPAT161), EC 2.3.1.51
   1-hexadec-9-enoyl-sn-glycerol 3-phosphate + cis-hexadec-9-enoyl-[acyl-carrier protein] (n-C16:1) -> acyl carrier protein + 1,2-dihexadec-9-enoyl-sn-glycerol 3-phosphate  (cytosol)
   Genes: ERR2221336.contigs.RAST.CDS.1599 or ERR2221336.contigs.RAST.CDS.103 or ERR2221336.contigs.RAST.CDS.2237
   MetaNetX MNXR81585

82. CDP-diacylglycerol synthetase (n-C16:1) (DASYN161), EC 2.7.7.41
   CTP + proton + 1,2-dihexadec-9-enoyl-sn-glycerol 3-phosphate -> CDP-1,2-dihexadec-9-enoylglycerol + Diphosphate  (cytosol)
   Genes: ERR2221336.contigs.RAST.CDS.444
   MetaNetX MNXR68652

83. 1-octadec-7-enoyl-sn-glycerol 3-phosphate O-acyltransferase (n-C18:1) (AGPAT181), EC 2.3.1.51
   1-octadec-11-enoyl-sn-glycerol 3-phosphate + cis-octadec-11-enoyl-[acyl-carrier protein] (n-C18:1) -> acyl carrier protein + 1,2-dioctadec-11-enoyl-sn-glycerol 3-phosphate  (cytosol)
   Genes: ERR2221336.contigs.RAST.CDS.1599 or ERR2221336.contigs.RAST.CDS.103 or ERR2221336.contigs.RAST.CDS.2237
   MetaNetX MNXR81588

84. CDP-diacylglycerol synthetase (n-C18:1) (DASYN181), EC 2.7.7.41
   CTP + proton + 1,2-dioctadec-11-enoyl-sn-glycerol 3-phosphate -> CDP-1,2-dioctadec-11-enoylglycerol + Diphosphate  (cytosol)
   Genes: ERR2221336.contigs.RAST.CDS.444
   MetaNetX MNXR68654

85. apolipoprotein N acyl transferase (APAT), EC 2.3.1.-
   Acetyl-CoA + Water + 2,3,4,5-Tetrahydrodipicolinate <-> N Acetyl L 2 amino 6 oxopimelate + Coenzyme A  (cytosol)
   Genes: ERR2221336.contigs.RAST.CDS.1320
   MetaNetX MNXR7835

86. dihydroxyacetone kinase (DHAK), EC 2.7.1.29
   ATP + glycerone -> ADP + Dihydroxyacetone phosphate + proton  (cytosol)
   Genes: ERR2221336.contigs.RAST.CDS.2362
   MetaNetX MNXR1537

87. Glycerophosphodiester Phosphodiesterase (Glycerophosphocholine) (GPDDA1), EC 3.1.4.2, 3.1.4.46
   sn-Glycero-3-phosphocholine + Water -> Choline + Glycerol 3-phosphate + proton  (cytosol)
   Genes: ERR2221336.contigs.RAST.CDS.685 or ERR2221336.contigs.RAST.CDS.1762
   Rhea 16064; KEGG R01030; MetaNetX MNXR100410

88. Lysophospholipase L1 (2-acylglycerophosphotidate, n-C12:0) (LPLIPAL1A120), EC 3.1.1.5
   1-acyl-sn-glycerol 3-phosphate(2-) + Water -> laurate + Glycerol 3-phosphate + proton  (cytosol)
   Genes: (ERR2221336.contigs.RAST.CDS.2387 or ERR2221336.contigs.RAST.CDS.559) or (ERR2221336.contigs.RAST.CDS.287 or ERR2221336.contigs.RAST.CDS.345)
   MetaNetX MNXR3269

89. Lysophospholipase L1 (2-acylglycerophosphotidate, n-C14:0) (LPLIPAL1A140), EC 3.1.1.5
   1-tetradecanoyl-sn-glycerol 3-phosphate + Water -> Glycerol 3-phosphate + proton + tetradecanoate (n-C14:0)  (cytosol)
   Genes: (ERR2221336.contigs.RAST.CDS.559 or ERR2221336.contigs.RAST.CDS.2387) or (ERR2221336.contigs.RAST.CDS.345 or ERR2221336.contigs.RAST.CDS.287)
   MetaNetX MNXR3270

90. Lysophospholipase L1 (2-acylglycerophosphotidate, n-C14:1) (LPLIPAL1A141), EC 3.1.1.5
   1-tetradec-7-enoyl-sn-glycerol 3-phosphate + Water -> Glycerol 3-phosphate + proton + tetradecenoate (n-C14:1)  (cytosol)
   Genes: (ERR2221336.contigs.RAST.CDS.559 or ERR2221336.contigs.RAST.CDS.2387) or (ERR2221336.contigs.RAST.CDS.287 or ERR2221336.contigs.RAST.CDS.345)
   MetaNetX MNXR69333

91. Lysophospholipase L1 (2-acylglycerophosphotidate, n-C16:0) (LPLIPAL1A160), EC 3.1.1.5
   1-hexadecanoyl-sn-glycerol 3-phosphate + Water -> Glycerol 3-phosphate + proton + Hexadecanoate (n-C16:0)  (cytosol)
   Genes: (ERR2221336.contigs.RAST.CDS.2387 or ERR2221336.contigs.RAST.CDS.559) or (ERR2221336.contigs.RAST.CDS.287 or ERR2221336.contigs.RAST.CDS.345)
   MetaNetX MNXR69334

92. Lysophospholipase L1 (2-acylglycerophosphotidate, n-C16:1) (LPLIPAL1A161), EC 3.1.1.5
   1-hexadec-9-enoyl-sn-glycerol 3-phosphate + Water -> Glycerol 3-phosphate + proton + Hexadecenoate (n-C16:1)  (cytosol)
   Genes: (ERR2221336.contigs.RAST.CDS.559 or ERR2221336.contigs.RAST.CDS.2387) or (ERR2221336.contigs.RAST.CDS.345 or ERR2221336.contigs.RAST.CDS.287)
   MetaNetX MNXR80380

93. Lysophospholipase L1 (2-acylglycerophosphotidate, n-C18:1) (LPLIPAL1A181), EC 3.1.1.5
   1-octadec-11-enoyl-sn-glycerol 3-phosphate + Water -> Glycerol 3-phosphate + proton + octadecenoate (n-C18:1)  (cytosol)
   Genes: (ERR2221336.contigs.RAST.CDS.2387 or ERR2221336.contigs.RAST.CDS.559) or (ERR2221336.contigs.RAST.CDS.287 or ERR2221336.contigs.RAST.CDS.345)
   MetaNetX MNXR69337

94. Lysophospholipase L1 (2-acylglycerophosphoethanolamine, n-C12:0) (LPLIPAL1E120), EC 3.1.1.5
   1-Acyl-sn-glycero-3-phosphoethanolamine (n-C12:0) + Water -> laurate + sn-Glycero-3-phosphoethanolamine + proton  (cytosol)
   Genes: (ERR2221336.contigs.RAST.CDS.2387 or ERR2221336.contigs.RAST.CDS.559) or (ERR2221336.contigs.RAST.CDS.345 or ERR2221336.contigs.RAST.CDS.287)
   MetaNetX MNXR94194

95. Glycerophosphodiester phosphodiesterase (Glycerophosphoethanolamine) (GPDDA2), EC 3.1.4.46
   sn-Glycero-3-phosphoethanolamine + Water -> Ethanolamine + Glycerol 3-phosphate + proton  (cytosol)
   Genes: ERR2221336.contigs.RAST.CDS.685 or ERR2221336.contigs.RAST.CDS.1762
   MetaNetX MNXR2803

96. Lysophospholipase L1 (2-acylglycerophosphoethanolamine, n-C14:0) (LPLIPAL1E140), EC 3.1.1.5
   1-Acyl-sn-glycero-3-phosphoethanolamine (n-C14:0) + Water -> sn-Glycero-3-phosphoethanolamine + proton + tetradecanoate (n-C14:0)  (cytosol)
   Genes: (ERR2221336.contigs.RAST.CDS.2387 or ERR2221336.contigs.RAST.CDS.559) or (ERR2221336.contigs.RAST.CDS.287 or ERR2221336.contigs.RAST.CDS.345)
   MetaNetX MNXR3277

97. Lysophospholipase L1 (2-acylglycerophosphoethanolamine, n-C14:1) (LPLIPAL1E141), EC 3.1.1.5
   1-Acyl-sn-glycero-3-phosphoethanolamine (n-C14:1) + Water -> sn-Glycero-3-phosphoethanolamine + proton + tetradecenoate (n-C14:1)  (cytosol)
   Genes: (ERR2221336.contigs.RAST.CDS.2387 or ERR2221336.contigs.RAST.CDS.559) or (ERR2221336.contigs.RAST.CDS.345 or ERR2221336.contigs.RAST.CDS.287)
   MetaNetX MNXR94195

98. Lysophospholipase L1 (2-acylglycerophosphoethanolamine, n-C16:0) (LPLIPAL1E160), EC 3.1.1.5
   1-Acyl-sn-glycero-3-phosphoethanolamine (n-C16:0) + Water -> sn-Glycero-3-phosphoethanolamine + proton + Hexadecanoate (n-C16:0)  (cytosol)
   Genes: (ERR2221336.contigs.RAST.CDS.559 or ERR2221336.contigs.RAST.CDS.2387) or (ERR2221336.contigs.RAST.CDS.345 or ERR2221336.contigs.RAST.CDS.287)
   MetaNetX MNXR3279

99. Lysophospholipase L1 (2-acylglycerophosphoethanolamine, n-C16:1) (LPLIPAL1E161), EC 3.1.1.5
   1-Acyl-sn-glycero-3-phosphoethanolamine (n-C16:1) + Water -> sn-Glycero-3-phosphoethanolamine + proton + Hexadecenoate (n-C16:1)  (cytosol)
   Genes: (ERR2221336.contigs.RAST.CDS.2387 or ERR2221336.contigs.RAST.CDS.559) or (ERR2221336.contigs.RAST.CDS.287 or ERR2221336.contigs.RAST.CDS.345)
   MetaNetX MNXR94196

100. Lysophospholipase L1 (2-acylglycerophosphoethanolamine, n-C18:0) (LPLIPAL1E180), EC 3.1.1.5
   1-Acyl-sn-glycero-3-phosphoethanolamine (n-C18:0) + Water -> sn-Glycero-3-phosphoethanolamine + proton + octadecanoate (n-C18:0)  (cytosol)
   Genes: (ERR2221336.contigs.RAST.CDS.559 or ERR2221336.contigs.RAST.CDS.2387) or (ERR2221336.contigs.RAST.CDS.345 or ERR2221336.contigs.RAST.CDS.287)
   MetaNetX MNXR80382

101. Lysophospholipase L1 (2-acylglycerophosphoethanolamine, n-C18:1) (LPLIPAL1E181), EC 3.1.1.5
   1-Acyl-sn-glycero-3-phosphoethanolamine (n-C18:1) + Water -> sn-Glycero-3-phosphoethanolamine + proton + octadecenoate (n-C18:1)  (cytosol)
   Genes: (ERR2221336.contigs.RAST.CDS.2387 or ERR2221336.contigs.RAST.CDS.559) or (ERR2221336.contigs.RAST.CDS.345 or ERR2221336.contigs.RAST.CDS.287)
   MetaNetX MNXR80383

102. Lysophospholipase L1 (2-acylglycerophosphoglycerol, n-C12:0) (LPLIPAL1G120), EC 3.1.1.5
   1-Acyl-sn-glycero-3-phosphoglycerol (n-C12:0) + Water -> laurate + Glycerophosphoglycerol + proton  (cytosol)
   Genes: (ERR2221336.contigs.RAST.CDS.2387 or ERR2221336.contigs.RAST.CDS.559) or (ERR2221336.contigs.RAST.CDS.287 or ERR2221336.contigs.RAST.CDS.345)
   MetaNetX MNXR94197

103. Glycerophosphodiester phosphodiesterase (Glycerophosphoglycerol) (GPDDA4), EC 3.1.4.46
   Glycerophosphoglycerol + Water -> Glycerol 3-phosphate + Glycerol + proton  (cytosol)
   Genes: ERR2221336.contigs.RAST.CDS.1762 or ERR2221336.contigs.RAST.CDS.685
   MetaNetX MNXR69183

104. Lysophospholipase L1 (2-acylglycerophosphoglycerol, n-C14:0) (LPLIPAL1G140), EC 3.1.1.5
   1-Acyl-sn-glycero-3-phosphoglycerol (n-C14:0) + Water -> Glycerophosphoglycerol + proton + tetradecanoate (n-C14:0)  (cytosol)
   Genes: (ERR2221336.contigs.RAST.CDS.559 or ERR2221336.contigs.RAST.CDS.2387) or (ERR2221336.contigs.RAST.CDS.345 or ERR2221336.contigs.RAST.CDS.287)
   MetaNetX MNXR94198

105. Lysophospholipase L1 (2-acylglycerophosphoglycerol, n-C14:1) (LPLIPAL1G141), EC 3.1.1.5
   1-Acyl-sn-glycero-3-phosphoglycerol (n-C14:1) + Water -> Glycerophosphoglycerol + proton + tetradecenoate (n-C14:1)  (cytosol)
   Genes: (ERR2221336.contigs.RAST.CDS.559 or ERR2221336.contigs.RAST.CDS.2387) or (ERR2221336.contigs.RAST.CDS.287 or ERR2221336.contigs.RAST.CDS.345)
   MetaNetX MNXR94199

106. Lysophospholipase L1 (2-acylglycerophosphoglycerol, n-C16:0) (LPLIPAL1G160), EC 3.1.1.5
   1-Acyl-sn-glycero-3-phosphoglycerol (n-C16:0) + Water -> Glycerophosphoglycerol + proton + Hexadecanoate (n-C16:0)  (cytosol)
   Genes: (ERR2221336.contigs.RAST.CDS.559 or ERR2221336.contigs.RAST.CDS.2387) or (ERR2221336.contigs.RAST.CDS.287 or ERR2221336.contigs.RAST.CDS.345)
   MetaNetX MNXR94200

107. Lysophospholipase L1 (2-acylglycerophosphoglycerol, n-C16:1) (LPLIPAL1G161), EC 3.1.1.5
   1-Acyl-sn-glycero-3-phosphoglycerol (n-C16:1) + Water -> Glycerophosphoglycerol + proton + Hexadecenoate (n-C16:1)  (cytosol)
   Genes: (ERR2221336.contigs.RAST.CDS.559 or ERR2221336.contigs.RAST.CDS.2387) or (ERR2221336.contigs.RAST.CDS.287 or ERR2221336.contigs.RAST.CDS.345)
   MetaNetX MNXR94201

108. Lysophospholipase L1 (2-acylglycerophosphoglycerol, n-C18:0) (LPLIPAL1G180), EC 3.1.1.5
   1-Acyl-sn-glycero-3-phosphoglycerol (n-C18:0) + Water -> Glycerophosphoglycerol + proton + octadecanoate (n-C18:0)  (cytosol)
   Genes: (ERR2221336.contigs.RAST.CDS.559 or ERR2221336.contigs.RAST.CDS.2387) or (ERR2221336.contigs.RAST.CDS.345 or ERR2221336.contigs.RAST.CDS.287)
   MetaNetX MNXR94202

109. Lysophospholipase L1 (2-acylglycerophosphoglycerol, n-C18:1) (LPLIPAL1G181), EC 3.1.1.5
   1-Acyl-sn-glycero-3-phosphoglycerol (n-C18:1) + Water -> Glycerophosphoglycerol + proton + octadecenoate (n-C18:1)  (cytosol)
   Genes: (ERR2221336.contigs.RAST.CDS.559 or ERR2221336.contigs.RAST.CDS.2387) or (ERR2221336.contigs.RAST.CDS.287 or ERR2221336.contigs.RAST.CDS.345)
   MetaNetX MNXR69346

110. Lysophospholipase L2 (2-acylglycerophosphotidate, n-C12:0) (LPLIPAL2A120), EC 3.1.1.5
   2-dodecanoyl-sn-glycerol 3-phosphate + Water -> laurate + Glycerol 3-phosphate + 2 proton  (cytosol)
   Genes: (ERR2221336.contigs.RAST.CDS.2387 or ERR2221336.contigs.RAST.CDS.559) or (ERR2221336.contigs.RAST.CDS.287 or ERR2221336.contigs.RAST.CDS.345)
   MetaNetX MNXR69347

111. Lysophospholipase L2 (2-acylglycerophosphotidate, n-C14:0) (LPLIPAL2A140), EC 3.1.1.5
   2-tetradecanoyl-sn-glycerol 3-phosphate + Water -> Glycerol 3-phosphate + 2 proton + tetradecanoate (n-C14:0)  (cytosol)
   Genes: (ERR2221336.contigs.RAST.CDS.559 or ERR2221336.contigs.RAST.CDS.2387) or (ERR2221336.contigs.RAST.CDS.287 or ERR2221336.contigs.RAST.CDS.345)
   MetaNetX MNXR69348

112. Lysophospholipase L2 (2-acylglycerophosphotidate, n-C14:1) (LPLIPAL2A141), EC 3.1.1.5
   2-tetradec-7-enoyl-sn-glycerol 3-phosphate + Water -> Glycerol 3-phosphate + 2 proton + tetradecenoate (n-C14:1)  (cytosol)
   Genes: (ERR2221336.contigs.RAST.CDS.559 or ERR2221336.contigs.RAST.CDS.2387) or (ERR2221336.contigs.RAST.CDS.345 or ERR2221336.contigs.RAST.CDS.287)
   MetaNetX MNXR69349

113. Lysophospholipase L2 (2-acylglycerophosphotidate, n-C16:0) (LPLIPAL2A160), EC 3.1.1.5
   2-hexadecanoyl-sn-glycerol 3-phosphate + Water -> Glycerol 3-phosphate + 2 proton + Hexadecanoate (n-C16:0)  (cytosol)
   Genes: (ERR2221336.contigs.RAST.CDS.559 or ERR2221336.contigs.RAST.CDS.2387) or (ERR2221336.contigs.RAST.CDS.345 or ERR2221336.contigs.RAST.CDS.287)
   MetaNetX MNXR83224

114. Lysophospholipase L2 (2-acylglycerophosphotidate, n-C16:1) (LPLIPAL2A161), EC 3.1.1.5
   2-hexadec-9-enoyl-sn-glycerol 3-phosphate + Water -> Glycerol 3-phosphate + 2 proton + Hexadecenoate (n-C16:1)  (cytosol)
   Genes: (ERR2221336.contigs.RAST.CDS.559 or ERR2221336.contigs.RAST.CDS.2387) or (ERR2221336.contigs.RAST.CDS.287 or ERR2221336.contigs.RAST.CDS.345)
   MetaNetX MNXR80385

115. Lysophospholipase L2 (2-acylglycerophosphotidate, n-C18:0) (LPLIPAL2A180), EC 3.1.1.5
   2-octadecanoyl-sn-glycerol 3-phosphate + Water -> Glycerol 3-phosphate + 2 proton + octadecanoate (n-C18:0)  (cytosol)
   Genes: (ERR2221336.contigs.RAST.CDS.559 or ERR2221336.contigs.RAST.CDS.2387) or (ERR2221336.contigs.RAST.CDS.345 or ERR2221336.contigs.RAST.CDS.287)
   MetaNetX MNXR83225

116. Lysophospholipase L2 (2-acylglycerophosphotidate, n-C18:1) (LPLIPAL2A181), EC 3.1.1.5
   2-octadec-11-enoyl-sn-glycerol 3-phosphate + Water -> Glycerol 3-phosphate + 2 proton + octadecenoate (n-C18:1)  (cytosol)
   Genes: (ERR2221336.contigs.RAST.CDS.2387 or ERR2221336.contigs.RAST.CDS.559) or (ERR2221336.contigs.RAST.CDS.345 or ERR2221336.contigs.RAST.CDS.287)
   MetaNetX MNXR69352

117. Lysophospholipase L2 (2-acylglycerophosphoethanolamine, n-C12:0) (LPLIPAL2E120), EC 3.1.1.5
   2-Acyl-sn-glycero-3-phosphoethanolamine (n-C12:0) + Water -> laurate + sn-Glycero-3-phosphoethanolamine + proton  (cytosol)
   Genes: (ERR2221336.contigs.RAST.CDS.2387 or ERR2221336.contigs.RAST.CDS.559) or (ERR2221336.contigs.RAST.CDS.287 or ERR2221336.contigs.RAST.CDS.345)
   MetaNetX MNXR94217

118. Lysophospholipase L2 (2-acylglycerophosphoethanolamine, n-C14:0) (LPLIPAL2E140), EC 3.1.1.5
   2-Acyl-sn-glycero-3-phosphoethanolamine (n-C14:0) + Water -> sn-Glycero-3-phosphoethanolamine + proton + tetradecanoate (n-C14:0)  (cytosol)
   Genes: (ERR2221336.contigs.RAST.CDS.559 or ERR2221336.contigs.RAST.CDS.2387) or (ERR2221336.contigs.RAST.CDS.287 or ERR2221336.contigs.RAST.CDS.345)
   MetaNetX MNXR3312

119. Lysophospholipase L2 (2-acylglycerophosphoethanolamine, n-C14:1) (LPLIPAL2E141), EC 3.1.1.5
   2-Acyl-sn-glycero-3-phosphoethanolamine (n-C14:1) + Water -> sn-Glycero-3-phosphoethanolamine + proton + tetradecenoate (n-C14:1)  (cytosol)
   Genes: (ERR2221336.contigs.RAST.CDS.559 or ERR2221336.contigs.RAST.CDS.2387) or (ERR2221336.contigs.RAST.CDS.345 or ERR2221336.contigs.RAST.CDS.287)
   MetaNetX MNXR94218

120. Lysophospholipase L2 (2-acylglycerophosphoethanolamine, n-C16:0) (LPLIPAL2E160), EC 3.1.1.5
   2-Acyl-sn-glycero-3-phosphoethanolamine (n-C16:0) + Water -> sn-Glycero-3-phosphoethanolamine + proton + Hexadecanoate (n-C16:0)  (cytosol)
   Genes: (ERR2221336.contigs.RAST.CDS.559 or ERR2221336.contigs.RAST.CDS.2387) or (ERR2221336.contigs.RAST.CDS.287 or ERR2221336.contigs.RAST.CDS.345)
   MetaNetX MNXR69370

121. Lysophospholipase L2 (2-acylglycerophosphoethanolamine, n-C16:1) (LPLIPAL2E161), EC 3.1.1.5
   2-Acyl-sn-glycero-3-phosphoethanolamine (n-C16:1) + Water -> sn-Glycero-3-phosphoethanolamine + proton + Hexadecenoate (n-C16:1)  (cytosol)
   Genes: (ERR2221336.contigs.RAST.CDS.559 or ERR2221336.contigs.RAST.CDS.2387) or (ERR2221336.contigs.RAST.CDS.345 or ERR2221336.contigs.RAST.CDS.287)
   MetaNetX MNXR94219

122. Lysophospholipase L2 (2-acylglycerophosphoethanolamine, n-C18:0) (LPLIPAL2E180), EC 3.1.1.5
   2-Acyl-sn-glycero-3-phosphoethanolamine (n-C18:0) + Water -> sn-Glycero-3-phosphoethanolamine + proton + octadecanoate (n-C18:0)  (cytosol)
   Genes: (ERR2221336.contigs.RAST.CDS.2387 or ERR2221336.contigs.RAST.CDS.559) or (ERR2221336.contigs.RAST.CDS.345 or ERR2221336.contigs.RAST.CDS.287)
   MetaNetX MNXR69371

123. Lysophospholipase L2 (2-acylglycerophosphoethanolamine, n-C18:1) (LPLIPAL2E181), EC 3.1.1.5
   2-Acyl-sn-glycero-3-phosphoethanolamine (n-C18:1) + Water -> sn-Glycero-3-phosphoethanolamine + proton + octadecenoate (n-C18:1)  (cytosol)
   Genes: (ERR2221336.contigs.RAST.CDS.559 or ERR2221336.contigs.RAST.CDS.2387) or (ERR2221336.contigs.RAST.CDS.287 or ERR2221336.contigs.RAST.CDS.345)
   MetaNetX MNXR94220

124. Lysophospholipase L2 (2-acylglycerophosphoglycerol, n-C12:0) (LPLIPAL2G120), EC 3.1.1.5
   2-Acyl-sn-glycero-3-phosphoglycerol (n-C12:0) + Water -> laurate + Glycerophosphoglycerol + proton  (cytosol)
   Genes: (ERR2221336.contigs.RAST.CDS.559 or ERR2221336.contigs.RAST.CDS.2387) or (ERR2221336.contigs.RAST.CDS.345 or ERR2221336.contigs.RAST.CDS.287)
   MetaNetX MNXR94221

125. Lysophospholipase L2 (2-acylglycerophosphoglycerol, n-C14:0) (LPLIPAL2G140), EC 3.1.1.5
   2-Acyl-sn-glycero-3-phosphoglycerol (n-C14:0) + Water -> Glycerophosphoglycerol + proton + tetradecanoate (n-C14:0)  (cytosol)
   Genes: (ERR2221336.contigs.RAST.CDS.2387 or ERR2221336.contigs.RAST.CDS.559) or (ERR2221336.contigs.RAST.CDS.287 or ERR2221336.contigs.RAST.CDS.345)
   MetaNetX MNXR94222

126. Lysophospholipase L2 (2-acylglycerophosphoglycerol, n-C14:1) (LPLIPAL2G141), EC 3.1.1.5
   2-Acyl-sn-glycero-3-phosphoglycerol (n-C14:1) + Water -> Glycerophosphoglycerol + proton + tetradecenoate (n-C14:1)  (cytosol)
   Genes: (ERR2221336.contigs.RAST.CDS.559 or ERR2221336.contigs.RAST.CDS.2387) or (ERR2221336.contigs.RAST.CDS.287 or ERR2221336.contigs.RAST.CDS.345)
   MetaNetX MNXR94223

127. Lysophospholipase L2 (2-acylglycerophosphoglycerol, n-C16:0) (LPLIPAL2G160), EC 3.1.1.5
   2-Acyl-sn-glycero-3-phosphoglycerol (n-C16:0) + Water -> Glycerophosphoglycerol + proton + Hexadecanoate (n-C16:0)  (cytosol)
   Genes: (ERR2221336.contigs.RAST.CDS.2387 or ERR2221336.contigs.RAST.CDS.559) or (ERR2221336.contigs.RAST.CDS.287 or ERR2221336.contigs.RAST.CDS.345)
   MetaNetX MNXR94224

128. Lysophospholipase L2 (2-acylglycerophosphoglycerol, n-C16:1) (LPLIPAL2G161), EC 3.1.1.5
   2-Acyl-sn-glycero-3-phosphoglycerol (n-C16:1) + Water -> Glycerophosphoglycerol + proton + Hexadecenoate (n-C16:1)  (cytosol)
   Genes: (ERR2221336.contigs.RAST.CDS.559 or ERR2221336.contigs.RAST.CDS.2387) or (ERR2221336.contigs.RAST.CDS.287 or ERR2221336.contigs.RAST.CDS.345)
   MetaNetX MNXR94225

129. Lysophospholipase L2 (2-acylglycerophosphoglycerol, n-C18:0) (LPLIPAL2G180), EC 3.1.1.5
   2-Acyl-sn-glycero-3-phosphoglycerol (n-C18:0) + Water -> Glycerophosphoglycerol + proton + octadecanoate (n-C18:0)  (cytosol)
   Genes: (ERR2221336.contigs.RAST.CDS.2387 or ERR2221336.contigs.RAST.CDS.559) or (ERR2221336.contigs.RAST.CDS.345 or ERR2221336.contigs.RAST.CDS.287)
   MetaNetX MNXR94226

130. Lysophospholipase L2 (2-acylglycerophosphoglycerol, n-C18:1) (LPLIPAL2G181), EC 3.1.1.5
   2-Acyl-sn-glycero-3-phosphoglycerol (n-C18:1) + Water -> Glycerophosphoglycerol + proton + octadecenoate (n-C18:1)  (cytosol)
   Genes: (ERR2221336.contigs.RAST.CDS.559 or ERR2221336.contigs.RAST.CDS.2387) or (ERR2221336.contigs.RAST.CDS.287 or ERR2221336.contigs.RAST.CDS.345)
   MetaNetX MNXR94227